Protein sumoylation in Aegotheles bennettii

Class: Protein modification. Proteins placed by automatic annotation (unreviewed entries).

Other members. Genes: Uba2_0 (AEGBEN_R01600, A0A7K6TPK7), Pias3 (AEGBEN_R02715, A0A7K6TV32), Pias2_0 (AEGBEN_R14903, A0A7K6TVI3), Pias1 (AEGBEN_R05395, A0A7K6U1W0), Pias2_2 (AEGBEN_R09908, A0A7K6U781), Pias4 (AEGBEN_R10477, A0A7K6UC37), Nsmce2 (AEGBEN_R06561, A0A7K6UHY4)
